# Streptomycin biosynthesis - Bifidobacterium canis SY61
KEGG pathway bfca00521
Organism: Bifidobacterium canis SY61
Projected from a reference pathway through KEGG orthologs, so not all of it need apply to this organism.
Only part of this genome's gene assignments is listed here.
Class: Metabolism > Biosynthesis of other secondary metabolites

Streptomycin is an aminocyclitol-aminoglycoside antibiotic produced by Streptomyces griseus. Streptomycin consists of aminocyclitol (streptidine), 6-deoxyhexose (streptose), and N-methyl-L-glucosamine moieties, which are formed by independent biosynthetic pathways. All of the moieties are derived from D-glucose. The streptidine moiety is synthesized via myo-inositol, which is then oxidized at C-1 and transaminated to give scyllo-inosamine. After phosphorylation, the compound is transamidinated by arginine. The same procedure is repeated at the C-3 position. The streptose moiety is made from D-glucose via a dTDP-glucose pathway. The exact biosynthetic route for the N-methyl-L-glucosamine moiety is unknown, though the biosynthetic gene cluster have been proposed.

## Reactions
  D-Glucose 1-phosphate <=> D-Glucose 6-phosphate (R08639, EC 5.4.2.2). Catalysed by phosphoglucomutase: pgm (BCSY61_04570).
